A KEGG organism pathway
Organism: Pseudophryne corroboree (corroboree frog) (Eukaryotes > Animals > Amphibians > Anura) (part 7 of 9)
Genes are placed on KEGG's reference pathway by orthology. The organism may not use every step.

Genes:
* 135024947: U5 spliceosomal RNA [K14279]
* 135024948: U5 spliceosomal RNA [K14279]
* 135024949: U5 spliceosomal RNA [K14279]
* 135024950: U5 spliceosomal RNA [K14279]
* 135024951: U5 spliceosomal RNA [K14279]
* 135024953: U5 spliceosomal RNA [K14279]
* 135024954: U5 spliceosomal RNA [K14279]
* 135024955: U5 spliceosomal RNA [K14279]
* 135024956: U5 spliceosomal RNA [K14279]
* 135024957: U5 spliceosomal RNA [K14279]
* 135024958: U5 spliceosomal RNA [K14279]
* 135024959: U5 spliceosomal RNA [K14279]
* 135024960: U5 spliceosomal RNA [K14279]
* 135024961: U5 spliceosomal RNA [K14279]
* 135024962: U5 spliceosomal RNA [K14279]
* 135024963: U5 spliceosomal RNA [K14279]
* 135024964: U5 spliceosomal RNA [K14279]
* 135024965: U5 spliceosomal RNA [K14279]
* 135024966: U5 spliceosomal RNA [K14279]
* 135024967: U5 spliceosomal RNA [K14279]
* 135024969: U5 spliceosomal RNA [K14279]
* 135024970: U5 spliceosomal RNA [K14279]
* 135024971: U5 spliceosomal RNA [K14279]
* 135024972: U5 spliceosomal RNA [K14279]
* 135024973: U5 spliceosomal RNA [K14279]
* 135024974: U5 spliceosomal RNA [K14279]
* 135024975: U5 spliceosomal RNA [K14279]
* 135024976: U5 spliceosomal RNA [K14279]
* 135024977: U5 spliceosomal RNA [K14279]
* 135024978: U5 spliceosomal RNA [K14279]
* 135024979: U5 spliceosomal RNA [K14279]
* 135024980: U5 spliceosomal RNA [K14279]
* 135024981: U5 spliceosomal RNA [K14279]
* 135024982: U5 spliceosomal RNA [K14279]
* 135024983: U5 spliceosomal RNA [K14279]
* 135024985: U5 spliceosomal RNA [K14279]
* 135024986: U5 spliceosomal RNA [K14279]
* 135024987: U5 spliceosomal RNA [K14279]
* 135024988: U5 spliceosomal RNA [K14279]
* 135024989: U5 spliceosomal RNA [K14279]
* 135024990: U5 spliceosomal RNA [K14279]
* 135024991: U5 spliceosomal RNA [K14279]
* 135024992: U5 spliceosomal RNA [K14279]
* 135024993: U5 spliceosomal RNA [K14279]
* 135024994: U5 spliceosomal RNA [K14279]
* 135024995: U5 spliceosomal RNA [K14279]
* 135024996: U5 spliceosomal RNA [K14279]
* 135024997: U5 spliceosomal RNA [K14279]
* 135024998: U5 spliceosomal RNA [K14279]
* 135024999: U5 spliceosomal RNA [K14279]
* 135025000: U5 spliceosomal RNA [K14279]
* 135025001: U5 spliceosomal RNA [K14279]
* 135025002: U5 spliceosomal RNA [K14279]
* 135025003: U5 spliceosomal RNA [K14279]
* 135025004: U5 spliceosomal RNA [K14279]
* 135025005: U5 spliceosomal RNA [K14279]
* 135025006: U5 spliceosomal RNA [K14279]
* 135025007: U5 spliceosomal RNA [K14279]
* 135025008: U5 spliceosomal RNA [K14279]
* 135025009: U5 spliceosomal RNA [K14279]
* 135025010: U5 spliceosomal RNA [K14279]
* 135025011: U5 spliceosomal RNA [K14279]
* 135025012: U5 spliceosomal RNA [K14279]
* 135025013: U5 spliceosomal RNA [K14279]
* 135025014: U5 spliceosomal RNA [K14279]
* 135025015: U5 spliceosomal RNA [K14279]
* 135025016: U5 spliceosomal RNA [K14279]
* 135025017: U5 spliceosomal RNA [K14279]
* 135025018: U5 spliceosomal RNA [K14279]
* 135025019: U5 spliceosomal RNA [K14279]
* 135025020: U5 spliceosomal RNA [K14279]
* 135025021: U5 spliceosomal RNA [K14279]
* 135025022: U5 spliceosomal RNA [K14279]
* 135025023: U5 spliceosomal RNA [K14279]
* 135025024: U5 spliceosomal RNA [K14279]
* 135025025: U5 spliceosomal RNA [K14279]
* 135025026: U5 spliceosomal RNA [K14279]
* 135025027: U5 spliceosomal RNA [K14279]
* 135025028: U5 spliceosomal RNA [K14279]
* 135025029: U5 spliceosomal RNA [K14279]
* 135025030: U5 spliceosomal RNA [K14279]
* 135025031: U5 spliceosomal RNA [K14279]
* 135025032: U5 spliceosomal RNA [K14279]
* 135025033: U5 spliceosomal RNA [K14279]
* 135025034: U5 spliceosomal RNA [K14279]
* 135025035: U5 spliceosomal RNA [K14279]
* 135025036: U5 spliceosomal RNA [K14279]
* 135025037: U5 spliceosomal RNA [K14279]
* 135025038: U5 spliceosomal RNA [K14279]
* 135025039: U5 spliceosomal RNA [K14279]
* 135025040: U5 spliceosomal RNA [K14279]
* 135025041: U5 spliceosomal RNA [K14279]
* 135025042: U5 spliceosomal RNA [K14279]
* 135025043: U5 spliceosomal RNA [K14279]
* 135025044: U5 spliceosomal RNA [K14279]
* 135025045: U5 spliceosomal RNA [K14279]
* 135025046: U5 spliceosomal RNA [K14279]
* 135025047: U5 spliceosomal RNA [K14279]
* 135025048: U5 spliceosomal RNA [K14279]
* 135025049: U5 spliceosomal RNA [K14279]
* 135025050: U5 spliceosomal RNA [K14279]
* 135025051: U5 spliceosomal RNA [K14279]
* 135025052: U5 spliceosomal RNA [K14279]
* 135025053: U5 spliceosomal RNA [K14279]
* 135025054: U5 spliceosomal RNA [K14279]
* 135025055: U5 spliceosomal RNA [K14279]
* 135025056: U5 spliceosomal RNA [K14279]
* 135025057: U5 spliceosomal RNA [K14279]
* 135025058: U5 spliceosomal RNA [K14279]
* 135025059: U5 spliceosomal RNA [K14279]
* 135025061: U5 spliceosomal RNA [K14279]
* 135025062: U5 spliceosomal RNA [K14279]
* 135025063: U5 spliceosomal RNA [K14279]
* 135025064: U5 spliceosomal RNA [K14279]
* 135025065: U5 spliceosomal RNA [K14279]
* 135025066: U5 spliceosomal RNA [K14279]
* 135025067: U5 spliceosomal RNA [K14279]
* 135025068: U5 spliceosomal RNA [K14279]
* 135025069: U5 spliceosomal RNA [K14279]
* 135025070: U5 spliceosomal RNA [K14279]
* 135025071: U5 spliceosomal RNA [K14279]
* 135025072: U5 spliceosomal RNA [K14279]
* 135025073: U5 spliceosomal RNA [K14279]
* 135025074: U5 spliceosomal RNA [K14279]
* 135025075: U5 spliceosomal RNA [K14279]
* 135025076: U5 spliceosomal RNA [K14279]
* 135025077: U5 spliceosomal RNA [K14279]
* 135025078: U5 spliceosomal RNA [K14279]
* 135025079: U5 spliceosomal RNA [K14279]
* 135025080: U5 spliceosomal RNA [K14279]
* 135025081: U5 spliceosomal RNA [K14279]
* 135025082: U5 spliceosomal RNA [K14279]
* 135025083: U5 spliceosomal RNA [K14279]
* 135025084: U5 spliceosomal RNA [K14279]
* 135025085: U5 spliceosomal RNA [K14279]
* 135025439: U5 spliceosomal RNA [K14279]
* 135025440: U5 spliceosomal RNA [K14279]
* 135025442: U5 spliceosomal RNA [K14279]
* 135025443: U5 spliceosomal RNA [K14279]
* 135025444: U5 spliceosomal RNA [K14279]
* 135025445: U5 spliceosomal RNA [K14279]
* 135025446: U5 spliceosomal RNA [K14279]
* 135025447: U5 spliceosomal RNA [K14279]
* 135025448: U5 spliceosomal RNA [K14279]
* 135025449: U5 spliceosomal RNA [K14279]
* 135025450: U5 spliceosomal RNA [K14279]
* 135025451: U5 spliceosomal RNA [K14279]
* 135025453: U5 spliceosomal RNA [K14279]
* 135025454: U5 spliceosomal RNA [K14279]
* 135025455: U5 spliceosomal RNA [K14279]
* 135025456: U5 spliceosomal RNA [K14279]
* 135025695: U5 spliceosomal RNA [K14279]
* 135025696: U5 spliceosomal RNA [K14279]
* 135025697: U5 spliceosomal RNA [K14279]
* 135025698: U5 spliceosomal RNA [K14279]
* 135025699: U5 spliceosomal RNA [K14279]
* 135025700: U5 spliceosomal RNA [K14279]
* 135025701: U5 spliceosomal RNA [K14279]
* 135025702: U5 spliceosomal RNA [K14279]
* 135025703: U5 spliceosomal RNA [K14279]
* 135025704: U5 spliceosomal RNA [K14279]
* 135025706: U5 spliceosomal RNA [K14279]
* 135025707: U5 spliceosomal RNA [K14279]
* 135025708: U5 spliceosomal RNA [K14279]
* 135025709: U5 spliceosomal RNA [K14279]
* 135025710: U5 spliceosomal RNA [K14279]
* 135025711: U5 spliceosomal RNA [K14279]
* 135025712: U5 spliceosomal RNA [K14279]
* 135025713: U5 spliceosomal RNA [K14279]
* 135025714: U5 spliceosomal RNA [K14279]
* 135025715: U5 spliceosomal RNA [K14279]
* 135025717: U5 spliceosomal RNA [K14279]
* 135025718: U5 spliceosomal RNA [K14279]
* 135025719: U5 spliceosomal RNA [K14279]
* 135025720: U5 spliceosomal RNA [K14279]
* 135025721: U5 spliceosomal RNA [K14279]
* 135025722: U5 spliceosomal RNA [K14279]
* 135025723: U5 spliceosomal RNA [K14279]
* 135025724: U5 spliceosomal RNA [K14279]
* 135025725: U5 spliceosomal RNA [K14279]
* 135025726: U5 spliceosomal RNA [K14279]
* 135025728: U5 spliceosomal RNA [K14279]
* 135025729: U5 spliceosomal RNA [K14279]
* 135025730: U5 spliceosomal RNA [K14279]
* 135025731: U5 spliceosomal RNA [K14279]
* 135025732: U5 spliceosomal RNA [K14279]
* 135025733: U5 spliceosomal RNA [K14279]
* 135025734: U5 spliceosomal RNA [K14279]
* 135025735: U5 spliceosomal RNA [K14279]
* 135025736: U5 spliceosomal RNA [K14279]
* 135025737: U5 spliceosomal RNA [K14279]
* 135025739: U5 spliceosomal RNA [K14279]
* 135025740: U5 spliceosomal RNA [K14279]
* 135025741: U5 spliceosomal RNA [K14279]
* 135025742: U5 spliceosomal RNA [K14279]
* 135025743: U5 spliceosomal RNA [K14279]
* 135025745: U5 spliceosomal RNA [K14279]
* 135025746: U5 spliceosomal RNA [K14279]
* 135025747: U5 spliceosomal RNA [K14279]
* 135025748: U5 spliceosomal RNA [K14279]
* 135025749: U5 spliceosomal RNA [K14279]
* 135025751: U5 spliceosomal RNA [K14279]
* 135025752: U5 spliceosomal RNA [K14279]
* 135025753: U5 spliceosomal RNA [K14279]
* 135025754: U5 spliceosomal RNA [K14279]
* 135025755: U5 spliceosomal RNA [K14279]
* 135025976: U5 spliceosomal RNA [K14279]
* 135025977: U5 spliceosomal RNA [K14279]
* 135025978: U5 spliceosomal RNA [K14279]
* 135025979: U5 spliceosomal RNA [K14279]
* 135025980: U5 spliceosomal RNA [K14279]
* 135025981: U5 spliceosomal RNA [K14279]
* 135025982: U5 spliceosomal RNA [K14279]
* 135025983: U5 spliceosomal RNA [K14279]
* 135025984: U5 spliceosomal RNA [K14279]
* 135025985: U5 spliceosomal RNA [K14279]
* 135025987: U5 spliceosomal RNA [K14279]
* 135025988: U5 spliceosomal RNA [K14279]
* 135025989: U5 spliceosomal RNA [K14279]
* 135025990: U5 spliceosomal RNA [K14279]
* 135025991: U5 spliceosomal RNA [K14279]
* 135025992: U5 spliceosomal RNA [K14279]
* 135025993: U5 spliceosomal RNA [K14279]
* 135025994: U5 spliceosomal RNA [K14279]
* 135025995: U5 spliceosomal RNA [K14279]
* 135025996: U5 spliceosomal RNA [K14279]
* 135025999: U5 spliceosomal RNA [K14279]
* 135026000: U5 spliceosomal RNA [K14279]
* 135026001: U5 spliceosomal RNA [K14279]
* 135026002: U5 spliceosomal RNA [K14279]
* 135026205: U5 spliceosomal RNA [K14279]
* 135026206: U5 spliceosomal RNA [K14279]
* 135026207: U5 spliceosomal RNA [K14279]
* 135026208: U5 spliceosomal RNA [K14279]
* 135026209: U5 spliceosomal RNA [K14279]
* 135026210: U5 spliceosomal RNA [K14279]
* 135026211: U5 spliceosomal RNA [K14279]
* 135026212: U5 spliceosomal RNA [K14279]
* 135026213: U5 spliceosomal RNA [K14279]
* 135026214: U5 spliceosomal RNA [K14279]
* 135026216: U5 spliceosomal RNA [K14279]
* 135026217: U5 spliceosomal RNA [K14279]
* 135026219: U5 spliceosomal RNA [K14279]
* 135026220: U5 spliceosomal RNA [K14279]
* 135026221: U5 spliceosomal RNA [K14279]
* 135026222: U5 spliceosomal RNA [K14279]
* 135026223: U5 spliceosomal RNA [K14279]
* 135026224: U5 spliceosomal RNA [K14279]
* 135026225: U5 spliceosomal RNA [K14279]
* 135026226: U5 spliceosomal RNA [K14279]
* 135026228: U5 spliceosomal RNA [K14279]
* 135026229: U5 spliceosomal RNA [K14279]
* 135026230: U5 spliceosomal RNA [K14279]
* 135026231: U5 spliceosomal RNA [K14279]
* 135026232: U5 spliceosomal RNA [K14279]
* 135026233: U5 spliceosomal RNA [K14279]
* 135026234: U5 spliceosomal RNA [K14279]
* 135026235: U5 spliceosomal RNA [K14279]
* 135026236: U5 spliceosomal RNA [K14279]
* 135026237: U5 spliceosomal RNA [K14279]
* 135026239: U5 spliceosomal RNA [K14279]
* 135026240: U5 spliceosomal RNA [K14279]
* 135026241: U5 spliceosomal RNA [K14279]
* 135026242: U5 spliceosomal RNA [K14279]
* 135026243: U5 spliceosomal RNA [K14279]
* 135026244: U5 spliceosomal RNA [K14279]
* 135026245: U5 spliceosomal RNA [K14279]
* 135026246: U5 spliceosomal RNA [K14279]
* 135026247: U5 spliceosomal RNA [K14279]
* 135026248: U5 spliceosomal RNA [K14279]
* 135026250: U5 spliceosomal RNA [K14279]
* 135026251: U5 spliceosomal RNA [K14279]
* 135026252: U5 spliceosomal RNA [K14279]
* 135026253: U5 spliceosomal RNA [K14279]
* 135026254: U5 spliceosomal RNA [K14279]
* 135026255: U5 spliceosomal RNA [K14279]
* 135026256: U5 spliceosomal RNA [K14279]
* 135026609: U5 spliceosomal RNA [K14279]
* 135026610: U5 spliceosomal RNA [K14279]
* 135026611: U5 spliceosomal RNA [K14279]
* 135026612: U5 spliceosomal RNA [K14279]
* 135026613: U5 spliceosomal RNA [K14279]
* 135026614: U5 spliceosomal RNA [K14279]
* 135026616: U5 spliceosomal RNA [K14279]
* 135026617: U5 spliceosomal RNA [K14279]
* 135026619: U5 spliceosomal RNA [K14279]
* 135026620: U5 spliceosomal RNA [K14279]
* 135026621: U5 spliceosomal RNA [K14279]
* 135026622: U5 spliceosomal RNA [K14279]
* 135026623: U5 spliceosomal RNA [K14279]
* 135026624: U5 spliceosomal RNA [K14279]
* 135026625: U5 spliceosomal RNA [K14279]
* 135026626: U5 spliceosomal RNA [K14279]
* 135026628: U5 spliceosomal RNA [K14279]
* 135026629: U5 spliceosomal RNA [K14279]
* 135026630: U5 spliceosomal RNA [K14279]
* 135026631: U5 spliceosomal RNA [K14279]
* 135026632: U5 spliceosomal RNA [K14279]
* 135026633: U5 spliceosomal RNA [K14279]
* 135026635: U5 spliceosomal RNA [K14279]
* 135026636: U5 spliceosomal RNA [K14279]
* 135026637: U5 spliceosomal RNA [K14279]
* 135026638: U5 spliceosomal RNA [K14279]
* 135026640: U5 spliceosomal RNA [K14279]
* 135026641: U5 spliceosomal RNA [K14279]
* 135026642: U5 spliceosomal RNA [K14279]
* 135026643: U5 spliceosomal RNA [K14279]
* 135026644: U5 spliceosomal RNA [K14279]
* 135026645: U5 spliceosomal RNA [K14279]
* 135026646: U5 spliceosomal RNA [K14279]
* 135026647: U5 spliceosomal RNA [K14279]
* 135026648: U5 spliceosomal RNA [K14279]
* 135026649: U5 spliceosomal RNA [K14279]
* 135026651: U5 spliceosomal RNA [K14279]
* 135026652: U5 spliceosomal RNA [K14279]
* 135026653: U5 spliceosomal RNA [K14279]
* 135026654: U5 spliceosomal RNA [K14279]
* 135026655: U5 spliceosomal RNA [K14279]
* 135026656: U5 spliceosomal RNA [K14279]
* 135026657: U5 spliceosomal RNA [K14279]
* 135026658: U5 spliceosomal RNA [K14279]
* 135026783: U5 spliceosomal RNA [K14279]
* 135026784: U5 spliceosomal RNA [K14279]
* 135026786: U5 spliceosomal RNA [K14279]
* 135026788: U5 spliceosomal RNA [K14279]
* 135026789: U5 spliceosomal RNA [K14279]
* 135026790: U5 spliceosomal RNA [K14279]
* 135026791: U5 spliceosomal RNA [K14279]
* 135026792: U5 spliceosomal RNA [K14279]
* 135026793: U5 spliceosomal RNA [K14279]
* 135026794: U5 spliceosomal RNA [K14279]
* 135026795: U5 spliceosomal RNA [K14279]
* 135026796: U5 spliceosomal RNA [K14279]
* 135026798: U5 spliceosomal RNA [K14279]
* 135026799: U5 spliceosomal RNA [K14279]
* 135026800: U5 spliceosomal RNA [K14279]
* 135026801: U5 spliceosomal RNA [K14279]
* 135026802: U5 spliceosomal RNA [K14279]
* 135026804: U5 spliceosomal RNA [K14279]
* 135026805: U5 spliceosomal RNA [K14279]
* 135026806: U5 spliceosomal RNA [K14279]
* 135026807: U5 spliceosomal RNA [K14279]
* 135026808: U5 spliceosomal RNA [K14279]
* 135026810: U5 spliceosomal RNA [K14279]
* 135026811: U5 spliceosomal RNA [K14279]
* 135026988: U5 spliceosomal RNA [K14279]
* 135026990: U5 spliceosomal RNA [K14279]
* 135026991: U5 spliceosomal RNA [K14279]
* 135026992: U5 spliceosomal RNA [K14279]
* 135026994: U5 spliceosomal RNA [K14279]
* 135026995: U5 spliceosomal RNA [K14279]
* 135026996: U5 spliceosomal RNA [K14279]
* 135026997: U5 spliceosomal RNA [K14279]
* 135026998: U5 spliceosomal RNA [K14279]
* 135026999: U5 spliceosomal RNA [K14279]
* 135027000: U5 spliceosomal RNA [K14279]
* 135027002: U5 spliceosomal RNA [K14279]
* 135027003: U5 spliceosomal RNA [K14279]
* 135027004: U5 spliceosomal RNA [K14279]
* 135027005: U5 spliceosomal RNA [K14279]
* 135027006: U5 spliceosomal RNA [K14279]
* 135027008: U5 spliceosomal RNA [K14279]
* 135027010: U5 spliceosomal RNA [K14279]
* 135027011: U5 spliceosomal RNA [K14279]
* 135027012: U5 spliceosomal RNA [K14279]
* 135027212: U5 spliceosomal RNA [K14279]
* 135027213: U5 spliceosomal RNA [K14279]
* 135027215: U5 spliceosomal RNA [K14279]
* 135027216: U5 spliceosomal RNA [K14279]
* 135027217: U5 spliceosomal RNA [K14279]
* 135027218: U5 spliceosomal RNA [K14279]
* 135027219: U5 spliceosomal RNA [K14279]
* 135027220: U5 spliceosomal RNA [K14279]
* 135027221: U5 spliceosomal RNA [K14279]
* 135027222: U5 spliceosomal RNA [K14279]
* 135027223: U5 spliceosomal RNA [K14279]
* 135027570: U5 spliceosomal RNA [K14279]
* 135027571: U5 spliceosomal RNA [K14279]
* 135027572: U5 spliceosomal RNA [K14279]
* 135027573: U5 spliceosomal RNA [K14279]
* 135027575: U5 spliceosomal RNA [K14279]
* 135027576: U5 spliceosomal RNA [K14279]
* 135027577: U5 spliceosomal RNA [K14279]
* 135027578: U5 spliceosomal RNA [K14279]
* 135027579: U5 spliceosomal RNA [K14279]
* 135027580: U5 spliceosomal RNA [K14279]
* 135027581: U5 spliceosomal RNA [K14279]
* 135027582: U5 spliceosomal RNA [K14279]
* 135027584: U5 spliceosomal RNA [K14279]
* 135027585: U5 spliceosomal RNA [K14279]
* 135027587: U5 spliceosomal RNA [K14279]
* 135027588: U5 spliceosomal RNA [K14279]
* 135027589: U5 spliceosomal RNA [K14279]
* 135027590: U5 spliceosomal RNA [K14279]
* 135027591: U5 spliceosomal RNA [K14279]
* 135027592: U5 spliceosomal RNA [K14279]
* 135027593: U5 spliceosomal RNA [K14279]
* 135027594: U5 spliceosomal RNA [K14279]
* 135027595: U5 spliceosomal RNA [K14279]
* 135027596: U5 spliceosomal RNA [K14279]
* 135027598: U5 spliceosomal RNA [K14279]
* 135027600: U5 spliceosomal RNA [K14279]
* 135027601: U5 spliceosomal RNA [K14279]
* 135027602: U5 spliceosomal RNA [K14279]
* 135027603: U5 spliceosomal RNA [K14279]
* 135027604: U5 spliceosomal RNA [K14279]
* 135027605: U5 spliceosomal RNA [K14279]
* 135027606: U5 spliceosomal RNA [K14279]
* 135027607: U5 spliceosomal RNA [K14279]
* 135027608: U5 spliceosomal RNA [K14279]
* 135027610: U5 spliceosomal RNA [K14279]
* 135027611: U5 spliceosomal RNA [K14279]
* 135027612: U5 spliceosomal RNA [K14279]
* 135027613: U5 spliceosomal RNA [K14279]
* 135027614: U5 spliceosomal RNA [K14279]
* 135027615: U5 spliceosomal RNA [K14279]
* 135027616: U5 spliceosomal RNA [K14279]
* 135027617: U5 spliceosomal RNA [K14279]
* 135027878: U5 spliceosomal RNA [K14279]
* 135027879: U5 spliceosomal RNA [K14279]
* 135027881: U5 spliceosomal RNA [K14279]
* 135027882: U5 spliceosomal RNA [K14279]
* 135027883: U5 spliceosomal RNA [K14279]
* 135027884: U5 spliceosomal RNA [K14279]
* 135027885: U5 spliceosomal RNA [K14279]
* 135027886: U5 spliceosomal RNA [K14279]
* 135027887: U5 spliceosomal RNA [K14279]
* 135027888: U5 spliceosomal RNA [K14279]
* 135027889: U5 spliceosomal RNA [K14279]
* 135027890: U5 spliceosomal RNA [K14279]
* 135027892: U5 spliceosomal RNA [K14279]
* 135027894: U5 spliceosomal RNA [K14279]
* 135027895: U5 spliceosomal RNA [K14279]
* 135027896: U5 spliceosomal RNA [K14279]
* 135027897: U5 spliceosomal RNA [K14279]
* 135027898: U5 spliceosomal RNA [K14279]
* 135027899: U5 spliceosomal RNA [K14279]
* 135027900: U5 spliceosomal RNA [K14279]
* 135027901: U5 spliceosomal RNA [K14279]
* 135027902: U5 spliceosomal RNA [K14279]
* 135027904: U5 spliceosomal RNA [K14279]
* 135027905: U5 spliceosomal RNA [K14279]
* 135027906: U5 spliceosomal RNA [K14279]
* 135027907: U5 spliceosomal RNA [K14279]
* 135027908: U5 spliceosomal RNA [K14279]
* 135027910: U5 spliceosomal RNA [K14279]
* 135027911: U5 spliceosomal RNA [K14279]
* 135027912: U5 spliceosomal RNA [K14279]
* 135027913: U5 spliceosomal RNA [K14279]
* 135027914: U5 spliceosomal RNA [K14279]
* 135027916: U5 spliceosomal RNA [K14279]
* 135027917: U5 spliceosomal RNA [K14279]
* 135027918: U5 spliceosomal RNA [K14279]
* 135027919: U5 spliceosomal RNA [K14279]
* 135027920: U5 spliceosomal RNA [K14279]
* 135027921: U5 spliceosomal RNA [K14279]
* 135027922: U5 spliceosomal RNA [K14279]
* 135027923: U5 spliceosomal RNA [K14279]
* 135028397: U5 spliceosomal RNA [K14279]
* 135028398: U5 spliceosomal RNA [K14279]
* 135028399: U5 spliceosomal RNA [K14279]
* 135028400: U5 spliceosomal RNA [K14279]
* 135028401: U5 spliceosomal RNA [K14279]
* 135028402: U5 spliceosomal RNA [K14279]
* 135028403: U5 spliceosomal RNA [K14279]
* 135028404: U5 spliceosomal RNA [K14279]
* 135028405: U5 spliceosomal RNA [K14279]
* 135028407: U5 spliceosomal RNA [K14279]
* 135028408: U5 spliceosomal RNA [K14279]
* 135028409: U5 spliceosomal RNA [K14279]
* 135028410: U5 spliceosomal RNA [K14279]
* 135028411: U5 spliceosomal RNA [K14279]
* 135028412: U5 spliceosomal RNA [K14279]
* 135028413: U5 spliceosomal RNA [K14279]
* 135028414: U5 spliceosomal RNA [K14279]
* 135028415: U5 spliceosomal RNA [K14279]
* 135028416: U5 spliceosomal RNA [K14279]
* 135028418: U5 spliceosomal RNA [K14279]
* 135028420: U5 spliceosomal RNA [K14279]
* 135028421: U5 spliceosomal RNA [K14279]
* 135028422: U5 spliceosomal RNA [K14279]
* 135028725: U5 spliceosomal RNA [K14279]
* 135028726: U5 spliceosomal RNA [K14279]
* 135028727: U5 spliceosomal RNA [K14279]
* 135028729: U5 spliceosomal RNA [K14279]
* 135028730: U5 spliceosomal RNA [K14279]
* 135028731: U5 spliceosomal RNA [K14279]
* 135028733: U5 spliceosomal RNA [K14279]
* 135028734: U5 spliceosomal RNA [K14279]
* 135028735: U5 spliceosomal RNA [K14279]
* 135028736: U5 spliceosomal RNA [K14279]
* 135028737: U5 spliceosomal RNA [K14279]
* 135028738: U5 spliceosomal RNA [K14279]
* 135028739: U5 spliceosomal RNA [K14279]
* 135028740: U5 spliceosomal RNA [K14279]
* 135028741: U5 spliceosomal RNA [K14279]
* 135028742: U5 spliceosomal RNA [K14279]
* 135028744: U5 spliceosomal RNA [K14279]
* 135028745: U5 spliceosomal RNA [K14279]
* 135028746: U5 spliceosomal RNA [K14279]
* 135028747: U5 spliceosomal RNA [K14279]
* 135028748: U5 spliceosomal RNA [K14279]
* 135028749: U5 spliceosomal RNA [K14279]
* 135028750: U5 spliceosomal RNA [K14279]
* 135028751: U5 spliceosomal RNA [K14279]
* 135028752: U5 spliceosomal RNA [K14279]
* 135028753: U5 spliceosomal RNA [K14279]
* 135028755: U5 spliceosomal RNA [K14279]
* 135028756: U5 spliceosomal RNA [K14279]
* 135028757: U5 spliceosomal RNA [K14279]
* 135028758: U5 spliceosomal RNA [K14279]
* 135028759: U5 spliceosomal RNA [K14279]
* 135029147: U5 spliceosomal RNA [K14279]
* 135029148: U5 spliceosomal RNA [K14279]
* 135029149: U5 spliceosomal RNA [K14279]
* 135029150: U5 spliceosomal RNA [K14279]
* 135029151: U5 spliceosomal RNA [K14279]
* 135029152: U5 spliceosomal RNA [K14279]
* 135029153: U5 spliceosomal RNA [K14279]
* 135029154: U5 spliceosomal RNA [K14279]
* 135029156: U5 spliceosomal RNA [K14279]
* 135029157: U5 spliceosomal RNA [K14279]
* 135029158: U5 spliceosomal RNA [K14279]
* 135029159: U5 spliceosomal RNA [K14279]
* 135029160: U5 spliceosomal RNA [K14279]
* 135029161: U5 spliceosomal RNA [K14279]
* 135029162: U5 spliceosomal RNA [K14279]
* 135029163: U5 spliceosomal RNA [K14279]
* 135029164: U5 spliceosomal RNA [K14279]
* 135029165: U5 spliceosomal RNA [K14279]
* 135029168: U5 spliceosomal RNA [K14279]
* 135029169: U5 spliceosomal RNA [K14279]
* 135029170: U5 spliceosomal RNA [K14279]
* 135029171: U5 spliceosomal RNA [K14279]
* 135029172: U5 spliceosomal RNA [K14279]
* 135029173: U5 spliceosomal RNA [K14279]
* 135029174: U5 spliceosomal RNA [K14279]
* 135029175: U5 spliceosomal RNA [K14279]
* 135029176: U5 spliceosomal RNA [K14279]
* 135029177: U5 spliceosomal RNA [K14279]
* 135029179: U5 spliceosomal RNA [K14279]
* 135029180: U5 spliceosomal RNA [K14279]
* 135029181: U5 spliceosomal RNA [K14279]
* 135029182: U5 spliceosomal RNA [K14279]
* 135029393: U5 spliceosomal RNA [K14279]
* 135029394: U5 spliceosomal RNA [K14279]
* 135029395: U5 spliceosomal RNA [K14279]
* 135029396: U5 spliceosomal RNA [K14279]
* 135029397: U5 spliceosomal RNA [K14279]
* 135029398: U5 spliceosomal RNA [K14279]
* 135029399: U5 spliceosomal RNA [K14279]
* 135029402: U5 spliceosomal RNA [K14279]
* 135029403: U5 spliceosomal RNA [K14279]
* 135029404: U5 spliceosomal RNA [K14279]
* 135029405: U5 spliceosomal RNA [K14279]
* 135029407: U5 spliceosomal RNA [K14279]
* 135029408: U5 spliceosomal RNA [K14279]
* 135029409: U5 spliceosomal RNA [K14279]
* 135029410: U5 spliceosomal RNA [K14279]
* 135029411: U5 spliceosomal RNA [K14279]
* 135029412: U5 spliceosomal RNA [K14279]
* 135029414: U5 spliceosomal RNA [K14279]
* 135029415: U5 spliceosomal RNA [K14279]
* 135029416: U5 spliceosomal RNA [K14279]
* 135029417: U5 spliceosomal RNA [K14279]
* 135029418: U5 spliceosomal RNA [K14279]
* 135029419: U5 spliceosomal RNA [K14279]
* 135029420: U5 spliceosomal RNA [K14279]
* 135029421: U5 spliceosomal RNA [K14279]
* 135029422: U5 spliceosomal RNA [K14279]
* 135029423: U5 spliceosomal RNA [K14279]
* 135029425: U5 spliceosomal RNA [K14279]
* 135029426: U5 spliceosomal RNA [K14279]
* 135029427: U5 spliceosomal RNA [K14279]
* 135029428: U5 spliceosomal RNA [K14279]
* 135029429: U5 spliceosomal RNA [K14279]
* 135029430: U5 spliceosomal RNA [K14279]
* 135029431: U5 spliceosomal RNA [K14279]
* 135029433: U5 spliceosomal RNA [K14279]
* 135029434: U5 spliceosomal RNA [K14279]
* 135029435: U5 spliceosomal RNA [K14279]
* 135029437: U5 spliceosomal RNA [K14279]
* 135029438: U5 spliceosomal RNA [K14279]
* 135029439: U5 spliceosomal RNA [K14279]
* 135029440: U5 spliceosomal RNA [K14279]
* 135029441: U5 spliceosomal RNA [K14279]
* 135029442: U5 spliceosomal RNA [K14279]
* 135029443: U5 spliceosomal RNA [K14279]
* 135029444: U5 spliceosomal RNA [K14279]
* 135029445: U5 spliceosomal RNA [K14279]
* 135029446: U5 spliceosomal RNA [K14279]
* 135029449: U5 spliceosomal RNA [K14279]
* 135029450: U5 spliceosomal RNA [K14279]
* 135029451: U5 spliceosomal RNA [K14279]
* 135029633: U5 spliceosomal RNA [K14279]
* 135029635: U5 spliceosomal RNA [K14279]
* 135029636: U5 spliceosomal RNA [K14279]
* 135029637: U5 spliceosomal RNA [K14279]
* 135029638: U5 spliceosomal RNA [K14279]
* 135029639: U5 spliceosomal RNA [K14279]
* 135029640: U5 spliceosomal RNA [K14279]
* 135029641: U5 spliceosomal RNA [K14279]
* 135029642: U5 spliceosomal RNA [K14279]
* 135029643: U5 spliceosomal RNA [K14279]
* 135029644: U5 spliceosomal RNA [K14279]
* 135029646: U5 spliceosomal RNA [K14279]
* 135029647: U5 spliceosomal RNA [K14279]
* 135029648: U5 spliceosomal RNA [K14279]
* 135029649: U5 spliceosomal RNA [K14279]
* 135029650: U5 spliceosomal RNA [K14279]
* 135029651: U5 spliceosomal RNA [K14279]
* 135029652: U5 spliceosomal RNA [K14279]
* 135029653: U5 spliceosomal RNA [K14279]
* 135029654: U5 spliceosomal RNA [K14279]
* 135029655: U5 spliceosomal RNA [K14279]
* 135029657: U5 spliceosomal RNA [K14279]
* 135029658: U5 spliceosomal RNA [K14279]
* 135029659: U5 spliceosomal RNA [K14279]
* 135029660: U5 spliceosomal RNA [K14279]
* 135029661: U5 spliceosomal RNA [K14279]
* 135029662: U5 spliceosomal RNA [K14279]
* 135029663: U5 spliceosomal RNA [K14279]
* 135029664: U5 spliceosomal RNA [K14279]
* 135029665: U5 spliceosomal RNA [K14279]
* 135029666: U5 spliceosomal RNA [K14279]
* 135029668: U5 spliceosomal RNA [K14279]
* 135029669: U5 spliceosomal RNA [K14279]
* 135029670: U5 spliceosomal RNA [K14279]
* 135029671: U5 spliceosomal RNA [K14279]
* 135029672: U5 spliceosomal RNA [K14279]
* 135029673: U5 spliceosomal RNA [K14279]
* 135029674: U5 spliceosomal RNA [K14279]
* 135029675: U5 spliceosomal RNA [K14279]
* 135029676: U5 spliceosomal RNA [K14279]
* 135029677: U5 spliceosomal RNA [K14279]
* 135029679: U5 spliceosomal RNA [K14279]
* 135029680: U5 spliceosomal RNA [K14279]
* 135029681: U5 spliceosomal RNA [K14279]
* 135029682: U5 spliceosomal RNA [K14279]
* 135029879: U5 spliceosomal RNA [K14279]
* 135029880: U5 spliceosomal RNA [K14279]
* 135029881: U5 spliceosomal RNA [K14279]
* 135029882: U5 spliceosomal RNA [K14279]
* 135029883: U5 spliceosomal RNA [K14279]
* 135029884: U5 spliceosomal RNA [K14279]
* 135029885: U5 spliceosomal RNA [K14279]
* 135029887: U5 spliceosomal RNA [K14279]
* 135029888: U5 spliceosomal RNA [K14279]
* 135029889: U5 spliceosomal RNA [K14279]
* 135029890: U5 spliceosomal RNA [K14279]
* 135029891: U5 spliceosomal RNA [K14279]
* 135029892: U5 spliceosomal RNA [K14279]
* 135029893: U5 spliceosomal RNA [K14279]
* 135029894: U5 spliceosomal RNA [K14279]
* 135029895: U5 spliceosomal RNA [K14279]
* 135029896: U5 spliceosomal RNA [K14279]
* 135029898: U5 spliceosomal RNA [K14279]
* 135029899: U5 spliceosomal RNA [K14279]
* 135029900: U5 spliceosomal RNA [K14279]
* 135029901: U5 spliceosomal RNA [K14279]
* 135029903: U5 spliceosomal RNA [K14279]
* 135029904: U5 spliceosomal RNA [K14279]
* 135029905: U5 spliceosomal RNA [K14279]
* 135029906: U5 spliceosomal RNA [K14279]
* 135029907: U5 spliceosomal RNA [K14279]
* 135029908: U5 spliceosomal RNA [K14279]
* 135029910: U5 spliceosomal RNA [K14279]
* 135029911: U5 spliceosomal RNA [K14279]
* 135029912: U5 spliceosomal RNA [K14279]
* 135029913: U5 spliceosomal RNA [K14279]
* 135029914: U5 spliceosomal RNA [K14279]
* 135029915: U5 spliceosomal RNA [K14279]
* 135029916: U5 spliceosomal RNA [K14279]
* 135030083: U5 spliceosomal RNA [K14279]
* 135030084: U5 spliceosomal RNA [K14279]
* 135030085: U5 spliceosomal RNA [K14279]
* 135030087: U5 spliceosomal RNA [K14279]
* 135030088: U5 spliceosomal RNA [K14279]
* 135030089: U5 spliceosomal RNA [K14279]
* 135030090: U5 spliceosomal RNA [K14279]
* 135030091: U5 spliceosomal RNA [K14279]
* 135030092: U5 spliceosomal RNA [K14279]
* 135030094: U5 spliceosomal RNA [K14279]
* 135030095: U5 spliceosomal RNA [K14279]
* 135030096: U5 spliceosomal RNA [K14279]
* 135030098: U5 spliceosomal RNA [K14279]
* 135030099: U5 spliceosomal RNA [K14279]
* 135030100: U5 spliceosomal RNA [K14279]
* 135030101: U5 spliceosomal RNA [K14279]
* 135030102: U5 spliceosomal RNA [K14279]
* 135030103: U5 spliceosomal RNA [K14279]
* 135030104: U5 spliceosomal RNA [K14279]
* 135030106: U5 spliceosomal RNA [K14279]
* 135030107: U5 spliceosomal RNA [K14279]
* 135030108: U5 spliceosomal RNA [K14279]
* 135030109: U5 spliceosomal RNA [K14279]
* 135030110: U5 spliceosomal RNA [K14279]
* 135030111: U5 spliceosomal RNA [K14279]
* 135030112: U5 spliceosomal RNA [K14279]
* 135030113: U5 spliceosomal RNA [K14279]
* 135030114: U5 spliceosomal RNA [K14279]
* 135030115: U5 spliceosomal RNA [K14279]
* 135030117: U5 spliceosomal RNA [K14279]
* 135030118: U5 spliceosomal RNA [K14279]
* 135030119: U5 spliceosomal RNA [K14279]
* 135030120: U5 spliceosomal RNA [K14279]
* 135030121: U5 spliceosomal RNA [K14279]
* 135030122: U5 spliceosomal RNA [K14279]
* 135030123: U5 spliceosomal RNA [K14279]
* 135030124: U5 spliceosomal RNA [K14279]
* 135030125: U5 spliceosomal RNA [K14279]
* 135030126: U5 spliceosomal RNA [K14279]
* 135030328: U5 spliceosomal RNA [K14279]
* 135030329: U5 spliceosomal RNA [K14279]
* 135030331: U5 spliceosomal RNA [K14279]
* 135030332: U5 spliceosomal RNA [K14279]
* 135030333: U5 spliceosomal RNA [K14279]
* 135030334: U5 spliceosomal RNA [K14279]
* 135030335: U5 spliceosomal RNA [K14279]
* 135030336: U5 spliceosomal RNA [K14279]
* 135030337: U5 spliceosomal RNA [K14279]
* 135030338: U5 spliceosomal RNA [K14279]
* 135030339: U5 spliceosomal RNA [K14279]
* 135030340: U5 spliceosomal RNA [K14279]
* 135030342: U5 spliceosomal RNA [K14279]
* 135030343: U5 spliceosomal RNA [K14279]
* 135030344: U5 spliceosomal RNA [K14279]
* 135030346: U5 spliceosomal RNA [K14279]
* 135030347: U5 spliceosomal RNA [K14279]
* 135030348: U5 spliceosomal RNA [K14279]
* 135030349: U5 spliceosomal RNA [K14279]
* 135030350: U5 spliceosomal RNA [K14279]
* 135030351: U5 spliceosomal RNA [K14279]
* 135030352: U5 spliceosomal RNA [K14279]
* 135030354: U5 spliceosomal RNA [K14279]
* 135030355: U5 spliceosomal RNA [K14279]
* 135030356: U5 spliceosomal RNA [K14279]
* 135030357: U5 spliceosomal RNA [K14279]
* 135030358: U5 spliceosomal RNA [K14279]
* 135030359: U5 spliceosomal RNA [K14279]
* 135030360: U5 spliceosomal RNA [K14279]
* 135030361: U5 spliceosomal RNA [K14279]
* 135030362: U5 spliceosomal RNA [K14279]
* 135030363: U5 spliceosomal RNA [K14279]
* 135030365: U5 spliceosomal RNA [K14279]
* 135030366: U5 spliceosomal RNA [K14279]
* 135030367: U5 spliceosomal RNA [K14279]
* 135030368: U5 spliceosomal RNA [K14279]
* 135031179: U5 spliceosomal RNA [K14279]
* 135031180: U5 spliceosomal RNA [K14279]
* 135031183: U5 spliceosomal RNA [K14279]
* 135031184: U5 spliceosomal RNA [K14279]
* 135031185: U5 spliceosomal RNA [K14279]
* 135031186: U5 spliceosomal RNA [K14279]
* 135031187: U5 spliceosomal RNA [K14279]
* 135031188: U5 spliceosomal RNA [K14279]
* 135031189: U5 spliceosomal RNA [K14279]
* 135031190: U5 spliceosomal RNA [K14279]
* 135031191: U5 spliceosomal RNA [K14279]
* 135031192: U5 spliceosomal RNA [K14279]
* 135031194: U5 spliceosomal RNA [K14279]
* 135031195: U5 spliceosomal RNA [K14279]
* 135031196: U5 spliceosomal RNA [K14279]
* 135031197: U5 spliceosomal RNA [K14279]
* 135031198: U5 spliceosomal RNA [K14279]
* 135031199: U5 spliceosomal RNA [K14279]
* 135031200: U5 spliceosomal RNA [K14279]
* 135031201: U5 spliceosomal RNA [K14279]
* 135031202: U5 spliceosomal RNA [K14279]
* 135031203: U5 spliceosomal RNA [K14279]
* 135031205: U5 spliceosomal RNA [K14279]
* 135031206: U5 spliceosomal RNA [K14279]
* 135031208: U5 spliceosomal RNA [K14279]
* 135031209: U5 spliceosomal RNA [K14279]
* 135031210: U5 spliceosomal RNA [K14279]
* 135031211: U5 spliceosomal RNA [K14279]
* 135031212: U5 spliceosomal RNA [K14279]
* 135031213: U5 spliceosomal RNA [K14279]
* 135031214: U5 spliceosomal RNA [K14279]
* 135031215: U5 spliceosomal RNA [K14279]
* 135031217: U5 spliceosomal RNA [K14279]
* 135031219: U5 spliceosomal RNA [K14279]
* 135031220: U5 spliceosomal RNA [K14279]
* 135031221: U5 spliceosomal RNA [K14279]
* 135031222: U5 spliceosomal RNA [K14279]
* 135031223: U5 spliceosomal RNA [K14279]
* 135031224: U5 spliceosomal RNA [K14279]
* 135031225: U5 spliceosomal RNA [K14279]
* 135031226: U5 spliceosomal RNA [K14279]
* 135031227: U5 spliceosomal RNA [K14279]
* 135031229: U5 spliceosomal RNA [K14279]
* 135031444: U5 spliceosomal RNA [K14279]
* 135031446: U5 spliceosomal RNA [K14279]
* 135031447: U5 spliceosomal RNA [K14279]
* 135031448: U5 spliceosomal RNA [K14279]
* 135031449: U5 spliceosomal RNA [K14279]
* 135031450: U5 spliceosomal RNA [K14279]
* 135031451: U5 spliceosomal RNA [K14279]
* 135031452: U5 spliceosomal RNA [K14279]
* 135031453: U5 spliceosomal RNA [K14279]
* 135031454: U5 spliceosomal RNA [K14279]
* 135031455: U5 spliceosomal RNA [K14279]
* 135031458: U5 spliceosomal RNA [K14279]
* 135031459: U5 spliceosomal RNA [K14279]
* 135031460: U5 spliceosomal RNA [K14279]
* 135031461: U5 spliceosomal RNA [K14279]
* 135031462: U5 spliceosomal RNA [K14279]
* 135031463: U5 spliceosomal RNA [K14279]
* 135031464: U5 spliceosomal RNA [K14279]
* 135031465: U5 spliceosomal RNA [K14279]
* 135031466: U5 spliceosomal RNA [K14279]
* 135031467: U5 spliceosomal RNA [K14279]
* 135031469: U5 spliceosomal RNA [K14279]
* 135031470: U5 spliceosomal RNA [K14279]
* 135031471: U5 spliceosomal RNA [K14279]
* 135031472: U5 spliceosomal RNA [K14279]
* 135031696: U5 spliceosomal RNA [K14279]
* 135031697: U5 spliceosomal RNA [K14279]
* 135031698: U5 spliceosomal RNA [K14279]

The pathway described above: Spliceosome - Pseudophryne corroboree (corroboree frog)
KEGG pathway pcob03040
